# Carbohydrate metabolism > starch metabolism > degradation > phosphorylation

Organism: Micromonas commoda
Source: MapMan bin assignment (PLAZA 5.0)

Carbohydrate metabolism > starch metabolism > degradation > phosphorylation > glucan, water dikinase (GWD) (4):
MCO16G440, MCO07G158, MCO02G032, MCO06G074

Carbohydrate metabolism > starch metabolism > degradation > phosphorylation > phosphoglucan, water dikinase (PWD) (3):
- MCO16G355
- MCO13G077
- MCO05G382

Identifier: 3.2.3.1
Parent bin: Carbohydrate metabolism > starch metabolism > degradation
Child terms with annotated genes: Carbohydrate metabolism > starch metabolism > degradation > phosphorylation > glucan, water dikinase (GWD) (4); Carbohydrate metabolism > starch metabolism > degradation > phosphorylation > phosphoglucan, water dikinase (PWD) (3)
